Riboflavin metabolism - Capnocytophaga cynodegmi
KEGG pathway ccyn00740
Organism: Capnocytophaga cynodegmi (Prokaryotes > Bacteria > Bacteroidota > Capnocytophaga)
Projected from a reference pathway through KEGG orthologs, so not all of it need apply to this organism.
Class: Metabolism > Metabolism of cofactors and vitamins

[Riboflavin biosynthesis, plants and bacteria, GTP => riboflavin/FMN/FAD (module M00125, partly present)]
(1) GTP => 2,5-Diamino-6-(5-phospho-D-ribosylamino)pyrimidin-4(3H)-one. GTP + 4 H2O <=> Formate + 2,5-Diamino-6-(5-phospho-D-ribosylamino)pyrimidin-4(3H)-one + 2 Orthophosphate (R00425, EC 3.5.4.25). Catalysed by 3,4-dihydroxy 2-butanone 4-phosphate synthase / GTP cyclohydrolase II: ribB (CGC48_11385).
(2) 2,5-Diamino-6-(5-phospho-D-ribosylamino)pyrimidin-4(3H)-one => 5-Amino-6-(5'-phosphoribosylamino)uracil. 2,5-Diamino-6-(5-phospho-D-ribosylamino)pyrimidin-4(3H)-one + H2O <=> 5-Amino-6-(5'-phosphoribosylamino)uracil + Ammonia (R03459, EC 3.5.4.26). Catalysed by diaminohydroxyphosphoribosylaminopyrimidine deaminase / 5-amino-6-(5-phosphoribosylamino)uracil reductase: ribD (CGC48_03205).
(3) 5-Amino-6-(5'-phosphoribosylamino)uracil => 5-Amino-6-(5'-phospho-D-ribitylamino)uracil. 5-Amino-6-(5'-phospho-D-ribitylamino)uracil + NADP+ <=> 5-Amino-6-(5'-phosphoribosylamino)uracil + NADPH + H+ (R03458, EC 1.1.1.193). Catalysed by diaminohydroxyphosphoribosylaminopyrimidine deaminase / 5-amino-6-(5-phosphoribosylamino)uracil reductase: ribD.
(4) 5-Amino-6-(5'-phospho-D-ribitylamino)uracil => 5-Amino-6-(1-D-ribitylamino)uracil. Reaction R07280. No gene is listed for this step.
(5) New starting compound: D-Ribulose 5-phosphate => L-3,4-Dihydroxybutan-2-one 4-phosphate. D-Ribulose 5-phosphate <=> L-3,4-Dihydroxybutan-2-one 4-phosphate + Formate (R07281, EC 4.1.99.12). Catalysed by 3,4-dihydroxy 2-butanone 4-phosphate synthase / GTP cyclohydrolase II: ribB.
(6) 5-Amino-6-(1-D-ribitylamino)uracil + L-3,4-Dihydroxybutan-2-one 4-phosphate => 6,7-Dimethyl-8-(D-ribityl)lumazine. 5-Amino-6-(1-D-ribitylamino)uracil + L-3,4-Dihydroxybutan-2-one 4-phosphate <=> 6,7-Dimethyl-8-(D-ribityl)lumazine + 2 H2O + Orthophosphate (R04457, EC 2.5.1.78). Catalysed by 6,7-dimethyl-8-ribityllumazine synthase: CGC48_09060.
(7) 6,7-Dimethyl-8-(D-ribityl)lumazine => Riboflavin. 2 6,7-Dimethyl-8-(D-ribityl)lumazine <=> Riboflavin + 5-Amino-6-(1-D-ribitylamino)uracil (R00066, EC 2.5.1.9). Catalysed by riboflavin synthase: CGC48_05240.
(8) Riboflavin => FMN. ATP + Riboflavin <=> ADP + FMN (R00549, EC 2.7.1.26). Catalysed by riboflavin kinase / FMN adenylyltransferase: ribF (CGC48_01040).
(9) FMN => FAD. ATP + FMN <=> Diphosphate + FAD (R00161, EC 2.7.7.2). Catalysed by riboflavin kinase / FMN adenylyltransferase: ribF.

[Compounds on the reference map, across all species]
FAD; GTP; FMN; D-Ribulose 5-phosphate; Dimethylallyl diphosphate; Riboflavin; Ribitol; Reduced riboflavin; 5-Amino-6-(5'-phosphoribosylamino)uracil; 2,5-Diamino-6-(5-phospho-D-ribosylamino)pyrimidin-4(3H)-one; FADH2; Prenol; Lumichrome; Reduced FMN; Dimethylbenzimidazole; 6,7-Dimethyl-8-(D-ribityl)lumazine; 5-Amino-6-(5'-phospho-D-ribitylamino)uracil; 5-Amino-6-(1-D-ribitylamino)uracil; 7-Hydroxy-6-methyl-8-ribityllumazine; L-3,4-Dihydroxybutan-2-one 4-phosphate; 2-Amino-5-formylamino-6-(5-phospho-D-ribosylamino)pyrimidin-4(3H)-one; 2,5-Diamino-6-(5-phospho-D-ribitylamino)pyrimidin-4(3H)-one; Dimethylallyl phosphate; Prenylated FMNH2

[Related pathways]
- Pentose phosphate pathway; Pentose and glucuronate interconversions; Purine metabolism; Porphyrin metabolism; Terpenoid backbone biosynthesis
